Pyridoxal 5'-phosphate biosynthesis in Bhargavaea ginsengi

Class: Cofactor biosynthesis. Proteins placed by automatic annotation (unreviewed entries).

Member: pyridoxal 5'-phosphate synthase (glutamine hydrolyzing) (EC 4.3.3.6). Genes: pdxS (SAMN04488127_3117, A0A1H7CB43)
  aldehydo-D-ribose 5-phosphate + D-glyceraldehyde 3-phosphate + L-glutamine = pyridoxal 5'-phosphate + L-glutamate + phosphate + 3 H2O + H(+) [RHEA:31507]
